CTP biosynthesis via de novo pathway in Geoalkalibacter ferrihydriticus DSM 17813

Class: Pyrimidine metabolism. Proteins placed by automatic annotation (unreviewed entries).

Sub-pathway: UDP from UMP (UMPK route)
Step 1 of 1: UMP kinase (EC 2.7.4.22). Genes: pyrH (GFER_10530, A0A0C2HNT8)
  UMP + ATP = UDP + ADP [RHEA:24400]

Sub-pathway: CTP from UDP
Step 2 of 2: CTP synthase (glutamine hydrolyzing) (EC 6.3.4.2). Genes: pyrG (GFER_10390, A0A0C2HHU0)
  UTP + L-glutamine + ATP + H2O = CTP + L-glutamate + ADP + phosphate + 2 H(+) [RHEA:26426]
  UTP + NH4(+) + ATP = CTP + ADP + phosphate + 2 H(+) [RHEA:16597]
  L-glutamine + H2O = L-glutamate + NH4(+) [RHEA:15889]
